Pathway: Pentose and glucuronate interconversions - Burkholderia multivorans ATCC 17616 (Tohoku)
KEGG pathway bmj00040
Organism: Burkholderia multivorans ATCC 17616 (Tohoku) (Prokaryotes > Bacteria > Betaproteobacteria > Burkholderia)
Genes are placed on KEGG's reference pathway by orthology. The organism may not use every step.
Class: Metabolism > Carbohydrate metabolism

## Reactions
  UDP-glucose <=> UDP-glucuronate. UDP-glucose + H2O + 2 NAD+ <=> UDP-glucuronate + 2 NADH + 2 H+ (R00286, EC 1.1.1.22). Catalysed by UDPglucose 6-dehydrogenase: ugd (BMULJ_00986), ugd (BMULJ_03596), ugd (BMULJ_04749).
  D-Xylulose <=> D-Xylulose 5-phosphate. ATP + D-Xylulose <=> ADP + D-Xylulose 5-phosphate (R01639, EC 2.7.1.17). Catalysed by xylulokinase: xylB (BMULJ_02568), xylB (BMULJ_02549), xylB (BMULJ_04297).
  Pectate => Digalacturonate. Pectate + H2O <=> Digalacturonate + Pectate (R02360, EC 3.2.1.15). Catalysed by polygalacturonase: BMULJ_05544.
  D-Glucose 1-phosphate => UDP-glucose. UTP + D-Glucose 1-phosphate <=> Diphosphate + UDP-glucose (R00289, EC 2.7.7.9). Catalysed by UTP--glucose-1-phosphate uridylyltransferase: galU (BMULJ_01366), galU (BMULJ_03906).
  D-Mannonate <=> 2-Dehydro-3-deoxy-D-gluconate. D-Mannonate <=> 2-Dehydro-3-deoxy-D-gluconate + H2O (R05606, EC 4.2.1.8). Catalysed by mannonate dehydratase: uxuA (BMULJ_04351).
  D-Xylose => D-Xylonolactone. D-Xylose + NAD+ <=> D-Xylonolactone + NADH + H+ (R01429, EC 1.1.1.175). Catalysed by D-xylose 1-dehydrogenase: BMULJ_00476.
  D-Xylonate <=> 2-Dehydro-3-deoxy-D-xylonate. D-Xylonate <=> 2-Dehydro-3-deoxy-D-xylonate + H2O (R02429, EC 4.2.1.82). Catalysed by xylonate dehydratase: ilvD (BMULJ_03927).
  2,5-Dioxopentanoate => 2-Oxoglutarate. 2,5-Dioxopentanoate + NADP+ + H2O <=> 2-Oxoglutarate + NADPH + H+ (R00264, EC 1.2.1.26). Catalysed by 2,5-dioxopentanoate dehydrogenase: BMULJ_04060, BMULJ_05127.
  D-Xylose <=> D-Xylulose (R01432, EC 5.3.1.5). Catalysed by xylose isomerase: xylA (BMULJ_04298).
  Pectate => D-Galacturonate. Pectate + H2O <=> D-Galacturonate + Pectate (R01982, EC 3.2.1.15). Catalysed by polygalacturonase: BMULJ_05544.
  D-Ribulose 5-phosphate <=> D-Xylulose 5-phosphate (R01529, EC 5.1.3.1). Catalysed by ribulose-phosphate 3-epimerase: rpe (BMULJ_00375).
  D-Ribulose <=> D-Ribulose 5-phosphate. ATP + D-Ribulose <=> ADP + D-Ribulose 5-phosphate (R01526, EC 2.7.1.16). Catalysed by ribulokinase: gntK (BMULJ_04731).
  L-Ribulose <=> L-Ribulose 5-phosphate. ATP + L-Ribulose <=> ADP + L-Ribulose 5-phosphate (R02439, EC 2.7.1.16). Catalysed by ribulokinase: gntK.
  D-Arabitol <=> D-Xylulose. D-Arabitol + NAD+ <=> D-Xylulose + NADH + H+ (R05604, EC 1.1.1.11). Catalysed by D-arabinitol 4-dehydrogenase: mtlK (BMULJ_02548).
